[NiFe] hydrogenase maturation in Arcobacter acticola

Class: Protein modification. Proteins placed by automatic annotation (unreviewed entries).

Member. Genes: hypF (AACT_1888, A0A6M8EI83)
  C-terminal L-cysteinyl-[HypE protein] + carbamoyl phosphate + ATP + H2O = C-terminal S-carboxamide-L-cysteinyl-[HypE protein] + AMP + phosphate + diphosphate + H(+) [RHEA:55636]
